Organism: Alligator mississippiensis. Proteins placed by automatic annotation (unreviewed entries).

Member: trimethyllysine dioxygenase (EC 1.14.11.8). Genes: TMLHE (Y1Q_0007379, A0A151P7S2)
  N(6),N(6),N(6)-trimethyl-L-lysine + 2-oxoglutarate + O2 = (3S)-3-hydroxy-N(6),N(6),N(6)-trimethyl-L-lysine + succinate + CO2 [RHEA:14181]
Other members. Genes: BBOX1 (Y1Q_0000586, A0A151MBP8)

Pathway: carnitine biosynthesis (amine and polyamine biosynthesis) in Alligator mississippiensis.
